Organism: Actinidia chinensis
Source: MapMan bin assignment (PLAZA 5.0)

Genes assigned to this bin (1):
- Actinidia02534

MapMan bin: Protein biosynthesis > ribosome biogenesis > large ribosomal subunit (LSU) > LSU processome > pre-60S ribosomal subunit nuclear assembly > assembly factor (NLE)
Identifier: 17.1.2.2.1.12
Parent bin: Protein biosynthesis > ribosome biogenesis > large ribosomal subunit (LSU) > LSU processome > pre-60S ribosomal subunit nuclear assembly
